A KEGG organism pathway
Organism: Corynebacterium freiburgense (Prokaryotes > Bacteria > Actinomycetota > Corynebacterium)
Genes are placed on KEGG's reference pathway by orthology. The organism may not use every step.

Reaction sequence 1 (genes listed for only part of it):
1. Sulfur-carrier protein => Adenylyl-[sulfur-carrier protein]. Reaction R07459. No gene is listed for this step.
2. Adenylyl-[sulfur-carrier protein] => Thiocarboxy-[sulfur-carrier protein]. Reaction R07461. No gene is listed for this step.
3. New starting compound: Glycine => Iminoglycine. Glycine + Oxygen <=> Iminoglycine + Hydrogen peroxide (R07463, EC 1.4.3.19). Catalysed by glycine oxidase: thiO (CFREI_12435).
4. 1-Deoxy-D-xylulose 5-phosphate + Iminoglycine + Thiocarboxy-[sulfur-carrier protein] => 2-[(2R,5Z)-2-Carboxy-4-methylthiazol-5(2H)-ylidene]ethyl phosphate. 1-Deoxy-D-xylulose 5-phosphate + Iminoglycine + Thiocarboxy-[sulfur-carrier protein] <=> 2-[(2R,5Z)-2-Carboxy-4-methylthiazol-5(2H)-ylidene]ethyl phosphate + Sulfur-carrier protein + 2 H2O (R10247, EC 2.8.1.10). Catalysed by thiazole synthase: thiG (CFREI_12425).
5. 2-[(2R,5Z)-2-Carboxy-4-methylthiazol-5(2H)-ylidene]ethyl phosphate => 2-(2-Carboxy-4-methylthiazol-5-yl)ethyl phosphate. Reaction R09977. No gene is listed for this step.
6. New starting compound: Aminoimidazole ribotide => 4-Amino-2-methyl-5-(phosphooxymethyl)pyrimidine. Aminoimidazole ribotide + S-Adenosyl-L-methionine <=> 4-Amino-2-methyl-5-(phosphooxymethyl)pyrimidine + 5'-Deoxyadenosine + L-Methionine + Formate + CO (R03472, EC 4.1.99.17). Catalysed by phosphomethylpyrimidine synthase: thiC (CFREI_12375).
7. 4-Amino-2-methyl-5-(phosphooxymethyl)pyrimidine => 4-Amino-5-hydroxymethyl-2-methylpyrimidine diphosphate. ATP + 4-Amino-2-methyl-5-(phosphooxymethyl)pyrimidine <=> ADP + 4-Amino-5-hydroxymethyl-2-methylpyrimidine diphosphate (R04509, EC 2.7.4.7). Catalysed by hydroxymethylpyrimidine/phosphomethylpyrimidine kinase: thiD (CFREI_06180).
8. 4-Amino-5-hydroxymethyl-2-methylpyrimidine diphosphate + 2-(2-Carboxy-4-methylthiazol-5-yl)ethyl phosphate => Thiamin monophosphate. 4-Amino-5-hydroxymethyl-2-methylpyrimidine diphosphate + 2-(2-Carboxy-4-methylthiazol-5-yl)ethyl phosphate <=> Thiamin monophosphate + Diphosphate + CO2 (R10712, EC 2.5.1.3). Catalysed by thiamine-phosphate pyrophosphorylase: thiE (CFREI_12440).
9. Thiamin monophosphate => Thiamin diphosphate. ATP + Thiamin monophosphate <=> ADP + Thiamin diphosphate (R00617, EC 2.7.4.16). Catalysed by thiamine-monophosphate kinase: thiL (CFREI_05925).

Reaction sequence 2 (genes listed for only part of it):
1. 5-(2-Hydroxyethyl)-4-methylthiazole => 4-Methyl-5-(2-phosphooxyethyl)thiazole. Reaction R04448. No gene is listed for this step.
2. New starting compound: 4-Amino-5-hydroxymethyl-2-methylpyrimidine => 4-Amino-2-methyl-5-(phosphooxymethyl)pyrimidine. ATP + 4-Amino-5-hydroxymethyl-2-methylpyrimidine <=> ADP + 4-Amino-2-methyl-5-(phosphooxymethyl)pyrimidine (R03471, EC 2.7.1.49). Catalysed by hydroxymethylpyrimidine/phosphomethylpyrimidine kinase: thiD.
3. 4-Amino-2-methyl-5-(phosphooxymethyl)pyrimidine => 4-Amino-5-hydroxymethyl-2-methylpyrimidine diphosphate. Reaction R04509 (thiD), as in step 7 of reaction sequence 1.
4. 4-Amino-5-hydroxymethyl-2-methylpyrimidine diphosphate + 4-Methyl-5-(2-phosphooxyethyl)thiazole => Thiamin monophosphate. 4-Amino-5-hydroxymethyl-2-methylpyrimidine diphosphate + 4-Methyl-5-(2-phosphooxyethyl)thiazole <=> Diphosphate + Thiamin monophosphate (R03223, EC 2.5.1.3). Catalysed by thiamine-phosphate pyrophosphorylase: thiE.

Further reactions:
  Thiamin monophosphate => Thiamine. Thiamin monophosphate + H2O <=> Thiamine + Orthophosphate (R02135, EC 3.1.3.100). Catalysed by ribosome biogenesis GTPase / thiamine phosphate phosphatase: rsgA (CFREI_03135).
  Thiamin diphosphate => Thiamin monophosphate. Thiamin diphosphate + H2O <=> Thiamin monophosphate + Orthophosphate (R00615, EC 3.6.1.-). Catalysed by ribosome biogenesis GTPase / thiamine phosphate phosphatase: rsgA.
  Thiamin diphosphate => Thiamin triphosphate. Thiamin diphosphate + ADP <=> Thiamin triphosphate + AMP (R11319, EC 2.7.4.3). Catalysed by adenylate kinase: adk (CFREI_01915).
  D-Glyceraldehyde 3-phosphate + Pyruvate => 1-Deoxy-D-xylulose 5-phosphate. Pyruvate + D-Glyceraldehyde 3-phosphate <=> 1-Deoxy-D-xylulose 5-phosphate + CO2 (R05636, EC 2.2.1.7). Catalysed by 1-deoxy-D-xylulose-5-phosphate synthase: dxs (CFREI_07865).
  [Enzyme]-cysteine + L-Cysteine => [Enzyme]-S-sulfanylcysteine. [Enzyme]-cysteine + L-Cysteine <=> [Enzyme]-S-sulfanylcysteine + L-Alanine (R07460, EC 2.8.1.7). Catalysed by cysteine desulfurase: iscS (CFREI_05490).

This pathway is Thiamine metabolism - Corynebacterium freiburgense.
KEGG pathway cfg00730
Class: Metabolism > Metabolism of cofactors and vitamins
